Organism: Solanum lycopersicum
Source: MapMan bin assignment (MapMan store resource 539)

Subgroup 1 (5):
MKK4, MKK2, LOC101252056, MKK3, mek1

Subgroup 2 (25):
- LOC101263809 (mitogen-activated protein kinase kinase kinase 5)
- LOC101266471 (mitogen-activated protein kinase kinase kinase 20-like)
- LOC101264342 (mitogen-activated protein kinase kinase kinase 1-like)
- LOC101263165 (mitogen-activated protein kinase kinase kinase 1-like)
- LOC101266899 (mitogen-activated protein kinase kinase kinase 20-like)
- LOC101256105 (mitogen-activated protein kinase kinase kinase 18-like)
- MAPKKKalpha (mitogen-activated protein kinase kinase kinase)
- MAPKKKe (MAP3K epsilon protein kinase)
- LOC101258826 (mitogen-activated protein kinase kinase kinase YODA-like)
- LOC101255811 (mitogen-activated protein kinase kinase kinase 18-like)
- LOC101254612 (mitogen-activated protein kinase kinase kinase 18-like)
- Solyc01g098980
- LOC101250273 (mitogen-activated protein kinase kinase kinase 20-like)
- LOC101259033 (mitogen-activated protein kinase kinase kinase 5-like)
- LOC101255217 (mitogen-activated protein kinase kinase kinase 18-like)
- LOC101258387 (mitogen-activated protein kinase kinase kinase 18-like)
- LOC101261859 (mitogen-activated protein kinase kinase kinase 18-like)
- LOC101249577 (mitogen-activated protein kinase kinase kinase NPK1)
- LOC101250569 (mitogen-activated protein kinase kinase kinase 20-like)
- LOC101264176 (mitogen-activated protein kinase kinase kinase 5-like)
- LOC101255020 (mitogen-activated protein kinase kinase kinase YODA)
- LOC101249132 (mitogen-activated protein kinase kinase kinase 5)
- LOC101265257 (mitogen-activated protein kinase kinase kinase 18-like)
- Solyc06g036080
- LOC101254919 (mitogen-activated protein kinase kinase kinase 17-like)

Subgroup 3 (8):
LOC101259061 LOC101264421 LOC101265048 LOC101266247 Solyc02g086790 Solyc03g117790 Solyc06g053730 Solyc06g068590

Subgroup 4 (13):
LOC101243743, LOC101244945, LOC101246543, LOC101247262, LOC101253529, LOC101255500, LOC101255722, LOC101256491, LOC101256991, LOC101261432, LOC101267728, Solyc01g096170, Solyc10g009350

MapMan bin: Protein modification > phosphorylation > STE protein kinase superfamily
Identifier: 18.4.2
Parent bin: Protein modification > phosphorylation
Child terms with annotated genes: Protein modification > phosphorylation > STE protein kinase superfamily > protein kinase (MAPKK) (5); Protein modification > phosphorylation > STE protein kinase superfamily > protein kinase (MAP3K-MEKK) (25); Protein modification > phosphorylation > STE protein kinase superfamily > protein kinase (MAP4K) (8); Protein modification > phosphorylation > STE protein kinase superfamily > protein kinase (MAP3K-WNK) (13)
